Pathway: Citrate cycle (TCA cycle) - Streptomyces noursei ZPM
KEGG pathway sall00020
Organism: Streptomyces noursei ZPM (Prokaryotes > Bacteria > Actinomycetota > Streptomyces)
Genes are placed on KEGG's reference pathway by orthology. The organism may not use every step.
Class: Metabolism > Carbohydrate metabolism

Citrate cycle (TCA cycle, Krebs cycle) (module M00009, complete in this genome):
1. Acetyl-CoA + Oxaloacetate <=> Citrate. Citrate + CoA <=> Acetyl-CoA + H2O + Oxaloacetate (R00351, EC 2.3.3.1, 2.3.3.5). Catalysed by citrate synthase: gltA (SAZ_17195), SAZ_25970; 2-methylcitrate synthase: SAZ_05655.
2. Citrate <=> Isocitrate. Citrate <=> cis-Aconitate + H2O (R01325, EC 4.2.1.3). Catalysed by aconitate hydratase A / 2-methylisocitrate dehydratase: SAZ_31190. Then: Isocitrate <=> cis-Aconitate + H2O (R01900, EC 4.2.1.3). Catalysed by aconitate hydratase A / 2-methylisocitrate dehydratase: SAZ_31190. Alternatively: Citrate <=> Isocitrate (R01324, EC 4.2.1.3). Catalysed by aconitate hydratase A / 2-methylisocitrate dehydratase: SAZ_31190.
3. Isocitrate => 2-Oxoglutarate. Isocitrate + NADP+ <=> Oxalosuccinate + NADPH + H+ (R01899, EC 1.1.1.42). Catalysed by isocitrate dehydrogenase: SAZ_10180. Then: Oxalosuccinate <=> 2-Oxoglutarate + CO2 (R00268, EC 1.1.1.42). Catalysed by isocitrate dehydrogenase: SAZ_10180. Alternatively: Isocitrate + NADP+ <=> 2-Oxoglutarate + CO2 + NADPH + H+ (R00267, EC 1.1.1.42). Catalysed by isocitrate dehydrogenase: SAZ_10180.
4. 2-Oxoglutarate + Enzyme N6-(lipoyl)lysine => [Dihydrolipoyllysine-residue succinyltransferase] S-succinyldihydrolipoyllysine. 2-Oxoglutarate + Thiamin diphosphate <=> 3-Carboxy-1-hydroxypropyl-ThPP + CO2 (R00621, EC 1.2.4.2). Catalysed by multifunctional 2-oxoglutarate metabolism enzyme: kgd (SAZ_28770). Then: 3-Carboxy-1-hydroxypropyl-ThPP + Enzyme N6-(lipoyl)lysine <=> [Dihydrolipoyllysine-residue succinyltransferase] S-succinyldihydrolipoyllysine + Thiamin diphosphate (R03316, EC 1.2.4.2). Catalysed by multifunctional 2-oxoglutarate metabolism enzyme: kgd. Alternatively: 2-Oxoglutarate + Enzyme N6-(lipoyl)lysine <=> [Dihydrolipoyllysine-residue succinyltransferase] S-succinyldihydrolipoyllysine + CO2 (R01700, EC 1.2.4.2). Catalysed by multifunctional 2-oxoglutarate metabolism enzyme: kgd.
5. [Dihydrolipoyllysine-residue succinyltransferase] S-succinyldihydrolipoyllysine <=> Succinyl-CoA + Enzyme N6-(dihydrolipoyl)lysine. Succinyl-CoA + Enzyme N6-(dihydrolipoyl)lysine <=> CoA + [Dihydrolipoyllysine-residue succinyltransferase] S-succinyldihydrolipoyllysine (R02570, EC 2.3.1.61). Catalysed by multifunctional 2-oxoglutarate metabolism enzyme: kgd.
6. Enzyme N6-(dihydrolipoyl)lysine <=> Enzyme N6-(lipoyl)lysine. Enzyme N6-(dihydrolipoyl)lysine + NAD+ <=> Enzyme N6-(lipoyl)lysine + NADH + H+ (R07618, EC 1.8.1.4). Catalysed by dihydrolipoyl dehydrogenase: SAZ_04950, SAZ_14645.
- Alternative to steps 4-5: 2-Oxoglutarate <=> Succinyl-CoA. 2 Reduced ferredoxin + Succinyl-CoA + CO2 + 2 H+ <=> 2 Oxidized ferredoxin + 2-Oxoglutarate + CoA (R01197, EC 1.2.7.11, 1.2.7.3). Catalysed by 2-oxoglutarate/2-oxoacid ferredoxin oxidoreductase subunit alpha: SAZ_20505; 2-oxoglutarate/2-oxoacid ferredoxin oxidoreductase subunit beta: SAZ_20510.
7. Succinyl-CoA <=> Succinate. ATP + Succinate + CoA <=> ADP + Orthophosphate + Succinyl-CoA (R00405, EC 6.2.1.5). Catalysed by succinyl-CoA synthetase alpha subunit: SAZ_26665; succinyl-CoA synthetase beta subunit: SAZ_26660.
8. Succinate <=> Fumarate. Quinone + Succinate <=> Hydroquinone + Fumarate (R02164, EC 1.3.5.1). Catalysed by succinate dehydrogenase flavoprotein subunit: sdhA (SAZ_13955), SAZ_26920, SAZ_27850; succinate dehydrogenase iron-sulfur subunit: SAZ_13960, SAZ_26915, SAZ_27845; succinate dehydrogenase cytochrome b subunit: SAZ_13950, SAZ_26930; succinate dehydrogenase membrane anchor subunit: SAZ_26925.
9. Fumarate <=> (S)-Malate. (S)-Malate <=> Fumarate + H2O (R01082, EC 4.2.1.2). Catalysed by fumarate hydratase, class I: SAZ_27725; fumarate hydratase, class II: SAZ_27710.
10. (S)-Malate <=> Oxaloacetate. (S)-Malate + NAD+ <=> Oxaloacetate + NADH + H+ (R00342, EC 1.1.1.37). Catalysed by malate dehydrogenase: SAZ_26715.

Pyruvate oxidation, pyruvate => acetyl-CoA (module M00307, complete in this genome):
1. Pyruvate + Thiamin diphosphate => 2-(alpha-Hydroxyethyl)thiamine diphosphate. Pyruvate + Thiamin diphosphate <=> 2-(alpha-Hydroxyethyl)thiamine diphosphate + CO2 (R00014, EC 1.2.4.1). Catalysed by pyruvate dehydrogenase E1 component: SAZ_14660, SAZ_15695.
2. 2-(alpha-Hydroxyethyl)thiamine diphosphate + Enzyme N6-(lipoyl)lysine <=> [Dihydrolipoyllysine-residue acetyltransferase] S-acetyldihydrolipoyllysine + Thiamin diphosphate (R03270, EC 1.2.4.1). Catalysed by pyruvate dehydrogenase E1 component: SAZ_14660, SAZ_15695.
3. [Dihydrolipoyllysine-residue acetyltransferase] S-acetyldihydrolipoyllysine <=> Acetyl-CoA + Enzyme N6-(dihydrolipoyl)lysine. Acetyl-CoA + Enzyme N6-(dihydrolipoyl)lysine <=> CoA + [Dihydrolipoyllysine-residue acetyltransferase] S-acetyldihydrolipoyllysine (R02569, EC 2.3.1.12). Catalysed by pyruvate dehydrogenase E2 component (dihydrolipoyllysine-residue acetyltransferase): SAZ_14650.
- Alternative to steps 1-3: Pyruvate => Acetyl-CoA. Pyruvate + CoA + NAD+ <=> Acetyl-CoA + CO2 + NADH + H+ (R00209, EC 1.2.1.104). Catalysed by pyruvate dehydrogenase E1 component: SAZ_14660, SAZ_15695; dihydrolipoyl dehydrogenase: SAZ_04950, SAZ_14645; pyruvate dehydrogenase E2 component (dihydrolipoyllysine-residue acetyltransferase): SAZ_14650. Alternatively: 2 Reduced ferredoxin + Acetyl-CoA + CO2 + 2 H+ <=> 2 Oxidized ferredoxin + Pyruvate + CoA (R01196, EC 1.2.7.11). Catalysed by 2-oxoglutarate/2-oxoacid ferredoxin oxidoreductase subunit alpha: SAZ_20505; 2-oxoglutarate/2-oxoacid ferredoxin oxidoreductase subunit beta: SAZ_20510.
4. Enzyme N6-(dihydrolipoyl)lysine <=> Enzyme N6-(lipoyl)lysine. Reaction R07618 (SAZ_04950, SAZ_14645), as in step 6 of module M00009.

Further reactions:
- Oxaloacetate => Phosphoenolpyruvate. GTP + Oxaloacetate <=> GDP + Phosphoenolpyruvate + CO2 (R00431, EC 4.1.1.32). Catalysed by phosphoenolpyruvate carboxykinase (GTP): SAZ_27445.
- Oxaloacetate => Phosphoenolpyruvate. ITP + Oxaloacetate <=> IDP + Phosphoenolpyruvate + CO2 (R00726, EC 4.1.1.32). Catalysed by phosphoenolpyruvate carboxykinase (GTP): SAZ_27445.

Modules complete in this genome:
- Citrate cycle, first carbon oxidation, oxaloacetate => 2-oxoglutarate (M00010)
- Citrate cycle, second carbon oxidation, 2-oxoglutarate => oxaloacetate (M00011)
- Gluconeogenesis, oxaloacetate => fructose-6P (M00003)
- Citrate cycle (TCA cycle, Krebs cycle) (M00009)
- Pyruvate oxidation, pyruvate => acetyl-CoA (M00307)
- Methylcitrate cycle (M00982)
